Phospholipid metabolism in Desulfotruncus arcticus DSM 17038

Class: Lipid metabolism. Proteins placed by automatic annotation (unreviewed entries).

Member: acyl phosphate:glycerol-3-phosphate acyltransferase (EC 2.3.1.275). Genes: plsY (SAMN05660649_00156, A0A1I2MVN5)
  an acyl phosphate + sn-glycerol 3-phosphate = a 1-acyl-sn-glycero-3-phosphate + phosphate [RHEA:34075]
Member: phosphate acyltransferase (EC 2.3.1.274). Genes: plsX (SAMN05660649_01546, A0A1I2RG37)
  a fatty acyl-[ACP] + phosphate = an acyl phosphate + holo-[ACP] [RHEA:42292]
